AMP biosynthesis via de novo pathway in Sphingobium xenophagum

Class: Purine metabolism. Proteins placed by automatic annotation (unreviewed entries).

Sub-pathway: AMP from IMP
Step 1 of 2: adenylosuccinate synthase (EC 6.3.4.4). Genes: purA (MBESOW_P0336, A0A249MSA8)
  IMP + L-aspartate + GTP = N(6)-(1,2-dicarboxyethyl)-AMP + GDP + phosphate + 2 H(+) [RHEA:15753]
Step 2 of 2: adenylosuccinate lyase (EC 4.3.2.2). Genes: MBESOW_P1748 (A0A401J1K4)
  N(6)-(1,2-dicarboxyethyl)-AMP = fumarate + AMP [RHEA:16853]
  (2S)-2-[5-amino-1-(5-phospho-beta-D-ribosyl)imidazole-4-carboxamido]succinate = 5-amino-1-(5-phospho-beta-D-ribosyl)imidazole-4-carboxamide + fumarate [RHEA:23920]
